Nicotinate and nicotinamide metabolism - Gordonia jinghuaiqii
KEGG pathway gji00760
Organism: Gordonia jinghuaiqii (Prokaryotes > Bacteria > Actinomycetota > Gordonia)
Derived from the reference map by orthology, which does not show that the pathway is active here.
Class: Metabolism > Metabolism of cofactors and vitamins

## NAD biosynthesis, aspartate => quinolinate => NAD (module M00115, partly present)
1. L-Aspartate => Iminoaspartate. L-Aspartate + Oxygen <=> Iminoaspartate + Hydrogen peroxide (R00481, EC 1.4.3.16). Catalysed by L-aspartate oxidase: nadB (H1R19_21775).
2. Iminoaspartate => Quinolinate. Quinolinate + 2 H2O + Orthophosphate <=> Iminoaspartate + Glycerone phosphate (R04292, EC 2.5.1.72). Catalysed by quinolinate synthase: nadA (H1R19_14305).
3. Quinolinate => Nicotinate D-ribonucleotide. Nicotinate D-ribonucleotide + Diphosphate + CO2 <=> Quinolinate + 5-Phospho-alpha-D-ribose 1-diphosphate (R03348, EC 2.4.2.19). Catalysed by nicotinate-nucleotide pyrophosphorylase (carboxylating): H1R19_14300.
4. Nicotinate D-ribonucleotide <=> Deamino-NAD+. Reaction R03005. No gene is listed for this step.
5. Deamino-NAD+ => NAD+. ATP + Deamino-NAD+ + Ammonia <=> AMP + Diphosphate + NAD+ (R00189, EC 6.3.1.5). Catalysed by NAD+ synthase: nadE (H1R19_18535). Alternatively: ATP + Deamino-NAD+ + L-Glutamine + H2O <=> AMP + Diphosphate + NAD+ + L-Glutamate (R00257, EC 6.3.5.1). Catalysed by NAD+ synthase (glutamine-hydrolysing): H1R19_18540.

## Further reactions
* Maleamate => Maleic acid. Maleic acid + Ammonia <=> Maleamate + H2O (R03540, EC 3.5.1.107). Catalysed by maleamate amidohydrolase: H1R19_19715.
* Maleic acid <=> Fumarate (R01087, EC 5.2.1.1). Catalysed by maleate isomerase: H1R19_16425, H1R19_19500, H1R19_22855.
* Succinate semialdehyde => Succinate. Succinate semialdehyde + NAD+ + H2O <=> Succinate + NADH + H+ (R00713, EC 1.2.1.16). Catalysed by succinate-semialdehyde dehydrogenase / glutarate-semialdehyde dehydrogenase: H1R19_00635, H1R19_04645, H1R19_05005, H1R19_12990, H1R19_19415, H1R19_21170.
* Succinate semialdehyde => Succinate. Succinate semialdehyde + NADP+ + H2O <=> Succinate + NADPH + H+ (R00714, EC 1.2.1.16, 1.2.1.79). Catalysed by succinate-semialdehyde dehydrogenase / glutarate-semialdehyde dehydrogenase: H1R19_00635, H1R19_04645, H1R19_05005, H1R19_12990, H1R19_19415, H1R19_21170.
* Nicotinate D-ribonucleotide <=> Nicotinate. Nicotinate D-ribonucleotide + Diphosphate + ADP + Orthophosphate <=> Nicotinate + 5-Phospho-alpha-D-ribose 1-diphosphate + ATP + H2O + H+ (R01724, EC 6.3.4.21). Catalysed by nicotinate phosphoribosyltransferase: H1R19_09445.
* Nicotinate D-ribonucleotide => Nicotinate D-ribonucleoside. Nicotinate D-ribonucleotide + H2O <=> Nicotinate D-ribonucleoside + Orthophosphate (R03346, EC 3.1.3.5). Catalysed by 5'-nucleotidase: H1R19_08860.
* Nicotinate D-ribonucleoside <=> Nicotinate. Nicotinate D-ribonucleoside + Orthophosphate <=> Nicotinate + alpha-D-Ribose 1-phosphate + H+ (R02295, EC 2.4.2.1). Catalysed by purine-nucleoside phosphorylase: H1R19_08650.
* Deamino-NAD+ => Nicotinate D-ribonucleotide. Deamino-NAD+ + H2O <=> AMP + Nicotinate D-ribonucleotide (R03004, EC 3.6.1.22, 3.6.1.9). Catalysed by NAD+ diphosphatase: nudC (H1R19_16850); nucleoside triphosphate diphosphatase: H1R19_07585.
* Nicotinamide => Nicotinate. Nicotinamide + H2O <=> Nicotinate + Ammonia (R01268, EC 3.5.1.19). Catalysed by nicotinamidase/pyrazinamidase: H1R19_09440.
* NAD+ => Nicotinamide D-ribonucleotide. NAD+ + H2O <=> AMP + Nicotinamide D-ribonucleotide (R00103, EC 3.6.1.22, 3.6.1.9). Catalysed by NAD+ diphosphatase: nudC; nucleoside triphosphate diphosphatase: H1R19_07585.
* NAD+ => NADP+. ATP + NAD+ <=> ADP + NADP+ (R00104, EC 2.7.1.23). Catalysed by NAD+ kinase: H1R19_13570.
* NAD+ => Nicotinamide. NAD+ + Histone N6-acetyl-L-lysine + H2O <=> Nicotinamide + Histone-L-lysine + O-Acetyl-ADP-ribose + H+ (R10633, EC 2.3.1.286). Catalysed by NAD-dependent protein deacetylase/lipoamidase: H1R19_09570.
* NAD+ => Nicotinamide. NAD+ + Protein N6-acetyl-L-lysine + H2O <=> Nicotinamide + Protein lysine + O-Acetyl-ADP-ribose + H+ (R10634, EC 2.3.1.286). Catalysed by NAD-dependent protein deacetylase/lipoamidase: H1R19_09570.
* NAD+ <=> NADP+. NADPH + NAD+ + H+ <=> NADP+ + NADH + H+ (R13176, EC 7.1.1.1). Catalysed by proton-translocating NAD(P)+ transhydrogenase subunit alpha: H1R19_21725, H1R19_21730; proton-translocating NAD(P)+ transhydrogenase subunit beta: H1R19_21720.
* Nicotinamide D-ribonucleotide <=> Nicotinamide. Nicotinamide D-ribonucleotide + Diphosphate <=> Nicotinamide + 5-Phospho-alpha-D-ribose 1-diphosphate (R01271, EC 2.4.2.12). Catalysed by nicotinamide phosphoribosyltransferase: H1R19_00415, H1R19_20255.
* Nicotinamide D-ribonucleotide => Nicotinate D-ribonucleotide. Nicotinamide D-ribonucleotide + H2O <=> Nicotinate D-ribonucleotide + Ammonia (R02322, EC 3.5.1.42). Catalysed by nicotinamide-nucleotide amidase: H1R19_11775.
* Nicotinamide D-ribonucleotide => Nicotinamide-beta-riboside. Nicotinamide D-ribonucleotide + H2O <=> Nicotinamide-beta-riboside + Orthophosphate (R02323, EC 3.1.3.5). Catalysed by 5'-nucleotidase: H1R19_08860.
* Nicotinamide-beta-riboside <=> Nicotinamide. Nicotinamide-beta-riboside + Orthophosphate <=> Nicotinamide + alpha-D-Ribose 1-phosphate (R02294, EC 2.4.2.1). Catalysed by purine-nucleoside phosphorylase: H1R19_08650.
